Protein modification > cysteine disulfide formation > mitochondrion > sulfhydryl oxidase (ERV1)
Chara braunii, MapMan bin assignment (PLAZA 5.0)

Identifier: 18.12.3.1
Parent bin: Protein modification > cysteine disulfide formation > mitochondrion

Genes assigned to this bin (3):
- CBR_g2851
- CBR_g31027
- CBR_g38847
